Pectin degradation in Zopfia rhizophila CBS 207.26

Class: Glycan metabolism. Proteins placed by automatic annotation (unreviewed entries).

Sub-pathway: 2-dehydro-3-deoxy-D-gluconate from pectin
Step 1 of 5: pectinesterase (EC 3.1.1.11). Genes: K469DRAFT_614260 (A0A6A6D619), K469DRAFT_611865 (A0A6A6D6W1)
  [(1->4)-alpha-D-galacturonosyl methyl ester](n) + n H2O = [(1->4)-alpha-D-galacturonosyl](n) + n methanol + n H(+) [RHEA:22380]

Not placed at a step:
Other members. Genes: K469DRAFT_720438 (A0A6A6EL29)
